Cysteine and methionine metabolism - Marinilongibacter aquaticus
KEGG pathway maqa00270
Organism: Marinilongibacter aquaticus (Prokaryotes > Bacteria > Bacteroidota > Marinilongibacter)
Genes are placed on KEGG's reference pathway by orthology. The organism may not use every step.
Class: Metabolism > Amino acid metabolism

Cysteine and methionine are sulfur-containing amino acids. Cysteine is synthesized from serine through different pathways in different organism groups. In bacteria and plants, cysteine is converted from serine (via acetylserine) by transfer of hydrogen sulfide. In animals, methionine-derived homocysteine is used as sulfur source and its condensation product with serine (cystathionine) is converted to cysteine. Cysteine is metabolized to pyruvate in multiple routes. Methionine is an essential amino acid, which animals cannot synthesize. In bacteria and plants, methionine is synthesized from aspartate. S-Adenosylmethionine (SAM), synthesized from methionine and ATP, is a methyl group donor in many important transfer reactions including DNA methylation for regulation of gene expression. SAM may also be used to regenerate methionine in the methionine salvage pathway.

[Methionine biosynthesis, aspartate => homoserine => methionine (module M00017, partly present)]
(1) L-Aspartate => 4-Phospho-L-aspartate. ATP + L-Aspartate <=> ADP + 4-Phospho-L-aspartate (R00480, EC 2.7.2.4). Catalysed by aspartate kinase: LAG90_11460; bifunctional aspartokinase / homoserine dehydrogenase 1: thrA (LAG90_17470).
(2) 4-Phospho-L-aspartate => L-Aspartate 4-semialdehyde. L-Aspartate 4-semialdehyde + Orthophosphate + NADP+ <=> 4-Phospho-L-aspartate + NADPH + H+ (R02291, EC 1.2.1.11). Catalysed by aspartate-semialdehyde dehydrogenase: LAG90_11610.
(3) L-Aspartate 4-semialdehyde <=> L-Homoserine. L-Homoserine + NAD+ <=> L-Aspartate 4-semialdehyde + NADH + H+ (R01773, EC 1.1.1.3). Catalysed by bifunctional aspartokinase / homoserine dehydrogenase 1: thrA. Alternatively: L-Homoserine + NADP+ <=> L-Aspartate 4-semialdehyde + NADPH + H+ (R01775, EC 1.1.1.3). Catalysed by bifunctional aspartokinase / homoserine dehydrogenase 1: thrA.
(4) L-Homoserine <=> O-Succinyl-L-homoserine. Succinyl-CoA + L-Homoserine <=> CoA + O-Succinyl-L-homoserine (R01777, EC 2.3.1.46). Catalysed by homoserine O-acetyltransferase/O-succinyltransferase: metX (LAG90_06635).
(5) O-Succinyl-L-homoserine => L-Cystathionine. Reaction R03260. No gene is listed for this step.
(6) From the product of step 3: L-Homoserine => O-Phospho-L-homoserine. Reaction R01771. No gene is listed for this step.
(7) O-Phospho-L-homoserine => L-Cystathionine. Reaction R13363. No gene is listed for this step.
(8) L-Cystathionine => L-Homocysteine. Reaction R01286. No gene is listed for this step.
(9) L-Homocysteine => L-Methionine. 5-Methyltetrahydrofolate + L-Homocysteine <=> Tetrahydrofolate + L-Methionine (R00946, EC 2.1.1.13). Catalysed by 5-methyltetrahydrofolate--homocysteine methyltransferase: metH (LAG90_03455). Alternatively: 5-Methyltetrahydropteroyltri-L-glutamate + L-Homocysteine <=> Tetrahydropteroyltri-L-glutamate + L-Methionine (R04405, EC 2.1.1.14). Catalysed by 5-methyltetrahydropteroyltriglutamate--homocysteine methyltransferase: metE (LAG90_11605).

[Methionine degradation (module M00035, partly present)]
(1) L-Methionine => S-Adenosyl-L-methionine. Orthophosphate + Diphosphate + S-Adenosyl-L-methionine <=> ATP + L-Methionine + H2O (R00177, EC 2.5.1.6). Catalysed by S-adenosylmethionine synthetase: metK (LAG90_10105).
(2) S-Adenosyl-L-methionine => S-Adenosyl-L-homocysteine. Reaction R04858. No gene is listed for this step.
(3) S-Adenosyl-L-homocysteine => L-Homocysteine. S-Adenosyl-L-homocysteine + H2O <=> Adenosine + L-Homocysteine (R00192, EC 3.13.2.1). Catalysed by adenosylhomocysteinase: ahcY (LAG90_13145).
(4) L-Serine + L-Homocysteine => L-Cystathionine. Reaction R01290. No gene is listed for this step.

[Further reactions]
L-Serine <=> O-Acetyl-L-serine. L-Serine + Acetyl-CoA <=> O-Acetyl-L-serine + CoA (R00586, EC 2.3.1.30). Catalysed by serine O-acetyltransferase: LAG90_06990.
Methanethiol => L-Methionine. O-Acetyl-L-homoserine + Methanethiol <=> L-Methionine + Acetate (R00651, EC 2.5.1.49). Catalysed by O-acetylhomoserine (thiol)-lyase: LAG90_06640.
L-Homoserine => O-Acetyl-L-homoserine. Acetyl-CoA + L-Homoserine <=> CoA + O-Acetyl-L-homoserine (R01776, EC 2.3.1.31). Catalysed by homoserine O-acetyltransferase/O-succinyltransferase: metX.
O-Acetyl-L-homoserine => L-Homocysteine. O-Acetyl-L-homoserine + Hydrogen sulfide <=> L-Homocysteine + Acetate (R01287, EC 2.5.1.49). Catalysed by O-acetylhomoserine (thiol)-lyase: LAG90_06640.
O-Acetyl-L-homoserine => L-Homocysteine. O-Acetyl-L-homoserine + Thiosulfate + Thioredoxin + H+ <=> L-Homocysteine + Sulfite + Thioredoxin disulfide + Acetate (R02026). Catalysed by O-acetylhomoserine (thiol)-lyase: LAG90_06640.
2-Oxobutanoate <=> (S)-2-Aminobutanoate. (S)-2-Aminobutanoate + 2-Oxoglutarate <=> 2-Oxobutanoate + L-Glutamate (R10991, EC 2.6.1.42). Catalysed by branched-chain amino acid aminotransferase: LAG90_11890, LAG90_14180.
O-Succinyl-L-homoserine => L-Homocysteine. O-Succinyl-L-homoserine + Hydrogen sulfide <=> L-Homocysteine + Succinate (R01288, EC 2.5.1.-). Catalysed by O-succinylhomoserine sulfhydrylase: LAG90_03905.
3-Sulfino-L-alanine => 3-Sulfinylpyruvate. 3-Sulfino-L-alanine + 2-Oxoglutarate <=> 3-Sulfinylpyruvate + L-Glutamate (R02619, EC 2.6.1.1). Catalysed by aspartate aminotransferase: LAG90_10780.
Mercaptopyruvate => Pyruvate. Mercaptopyruvate + Thioredoxin <=> Hydrogen sulfide + Pyruvate + Thioredoxin disulfide (R03105, EC 2.8.1.2). Catalysed by thiosulfate/3-mercaptopyruvate sulfurtransferase: LAG90_05945.
L-Cysteine <=> Mercaptopyruvate. L-Cysteine + 2-Oxoglutarate <=> Mercaptopyruvate + Glutamate (R00896, EC 2.6.1.1). Catalysed by aspartate aminotransferase: LAG90_10780.
L-Cysteate <=> 3-Sulfopyruvate. L-Cysteate + 2-Oxoglutarate <=> 3-Sulfopyruvate + L-Glutamate (R02433, EC 2.6.1.1). Catalysed by aspartate aminotransferase: LAG90_10780.
L-Serine => Dehydroalanine. L-Serine <=> Dehydroalanine + H2O (R00590, EC 4.3.1.17). Catalysed by L-serine dehydratase: LAG90_09800.
3-Phosphonooxypyruvate <=> 3-Phospho-D-glycerate. 3-Phospho-D-glycerate + NAD+ <=> 3-Phosphonooxypyruvate + NADH + H+ (R01513, EC 1.1.1.95). Catalysed by D-3-phosphoglycerate dehydrogenase / 2-oxoglutarate reductase: serA (LAG90_16445), LAG90_03465.
1-Aminocyclopropane-1-carboxylate => 2-Oxobutanoate. 1-Aminocyclopropane-1-carboxylate + H2O <=> 2-Oxobutanoate + Ammonia (R00997, EC 3.5.99.7). Catalysed by 1-aminocyclopropane-1-carboxylate deaminase: LAG90_04675.
O-Acetyl-L-serine => S-Sulfo-L-cysteine. O-Acetyl-L-serine + Thiosulfate <=> S-Sulfo-L-cysteine + Acetate (R03132, EC 2.5.1.144). Catalysed by S-sulfo-L-cysteine synthase (O-acetyl-L-serine-dependent): cysM (LAG90_06985).
(2R)-3-Sulfolactate <=> 3-Sulfopyruvate. (2R)-3-Sulfolactate + NAD+ <=> 3-Sulfopyruvate + NADH + H+ (R07136, EC 1.1.1.37). Catalysed by malate dehydrogenase: LAG90_07090.

[Compounds on the reference map, across all species]
S-Adenosyl-L-methionine; S-Adenosyl-L-homocysteine; Pyruvate; L-Alanine; L-Aspartate; Glutathione; Sulfate; L-Serine; L-Methionine; Sulfite; L-Cysteine; 2-Oxobutanoate; L-Homocysteine; 5'-Methylthioadenosine; 3-Phospho-D-glycerate; L-Homoserine; Hydrogen sulfide; Methanethiol; L-Aspartate 4-semialdehyde; L-Cystine; L-Cysteate; 3-Sulfino-L-alanine; D-Cysteine; Mercaptopyruvate; O-Acetyl-L-serine; O-Phospho-L-serine; O-Acetyl-L-homoserine; O-Succinyl-L-homoserine; S-Adenosylmethioninamine; 4-Methylthio-2-oxobutanoic acid; 1-Aminocyclopropane-1-carboxylate; L-Homocystine; Thiocysteine; Dehydroalanine; L-Cystathionine; (S)-2-Aminobutanoate; L-Methionine S-oxide; 4-Phospho-L-aspartate; 5-Methylthio-D-ribose; N-Formylmethionine; 3-Phosphonooxypyruvate; S-Inosyl-L-homocysteine; S-Ribosyl-L-homocysteine; S-Methyl-5-thio-D-ribose 1-phosphate; S-Methyl-5-thio-D-ribulose 1-phosphate; Nicotianamine; Aminoacyl-L-methionine; S-Glutathionyl-L-cysteine; 3-Sulfinylpyruvate; 3-Sulfopyruvate; 3-Mercaptolactate; S-Sulfo-L-cysteine; Ethylene; 3-(Methylthio)propanoate; Sulfur dioxide; 1-Deoxy-D-xylulose 5-phosphate; HSO3-; (S)-3-Sulfolactate; (2R)-3-Sulfolactate; 1,2-Dihydroxy-5-(methylthio)pent-1-en-3-one; 2,3-Diketo-5-methylthiopentyl-1-phosphate; 2-Hydroxy-3-keto-5-methylthiopentenyl-1-phosphate; N-Acyl-L-homoserine lactone; 5'-S-Methyl-5'-thioinosine; gamma-L-Glutamyl-L-2-aminobutyrate; Ophthalmate; S-Methyl-1-thio-D-xylulose 5-phosphate

[Related pathways]
Glycolysis / Gluconeogenesis; Alanine, aspartate and glutamate metabolism; Glycine, serine and threonine metabolism; Valine, leucine and isoleucine biosynthesis; Taurine and hypotaurine metabolism; Glutathione metabolism; Pyruvate metabolism; Propanoate metabolism; Pantothenate and CoA biosynthesis; Terpenoid backbone biosynthesis; Sulfur metabolism
